Gluconeogenesis in Pontimicrobium aquaticum

Class: Carbohydrate biosynthesis. Proteins placed by automatic annotation (unreviewed entries).

Member: glucose-6-phosphate isomerase (EC 5.3.1.9). Genes: pgi (E5167_02245, A0A4U0F1G0)
  alpha-D-glucose 6-phosphate = beta-D-fructose 6-phosphate [RHEA:11816]
Member: triose-phosphate isomerase (EC 5.3.1.1). Genes: tpiA (E5167_04805, A0A4U0F3F6)
  D-glyceraldehyde 3-phosphate = dihydroxyacetone phosphate [RHEA:18585]
Member: phosphoenolpyruvate carboxykinase (ATP) (EC 4.1.1.49). Genes: pckA (E5167_01585, A0A4U0F0N3)
  oxaloacetate + ATP = phosphoenolpyruvate + ADP + CO2 [RHEA:18617]
